Secondary metabolism > phenolics > flavonoid biosynthesis > flavanones
Glycine max, MapMan bin assignment (PLAZA 5.0)

Identifier: 9.2.2.3
Parent bin: Secondary metabolism > phenolics > flavonoid biosynthesis
Child terms with annotated genes: Secondary metabolism > phenolics > flavonoid biosynthesis > flavanones > chalcone isomerase (6)

Secondary metabolism > phenolics > flavonoid biosynthesis > flavanones > chalcone isomerase (6):
- CHI1A (chalcone--flavonone isomerase 1A)
- CHI1B1 (chalcone--flavonone isomerase 1B-1)
- CHI1B2 (chalcone--flavonone isomerase 1B-2)
- CHI2-A (chalcone--flavonone isomerase 2-A)
- CHI4A (chalcone isomerase 4A)
- CHI4B (chalcone isomerase 4B)
